# BnaA02g06480D targets

Organism: Brassica napus
Source: PlantRegMap
Method: promoter motif matches that lie in conserved elements or pass the FunTFBS conservation filter

Targets with a functional binding site (FunTFBS) (71):
BnaA01g06650D BnaA01g10270D BnaA02g26130D BnaA03g40980D BnaA04g20430D BnaA04g24410D BnaA05g00190D BnaA05g13020D BnaA05g25070D BnaA05g30540D BnaA06g32230D BnaA06g36510D BnaA08g03770D BnaA08g18290D BnaA08g22100D BnaA09g25690D BnaA09g55880D BnaA10g05300D BnaA10g14960D BnaAnng04700D BnaAnng12700D BnaAnng12720D BnaAnng17890D BnaAnng19550D BnaAnng23880D
BnaAnng27480D BnaC01g30610D BnaC01g44970D BnaC02g07350D BnaC02g20800D BNAC02G23220D BnaC02g38660D BnaC03g45760D BnaC03g50220D BnaC04g10360D BnaC04g21390D BnaC04g24040D BnaC04g51230D BnaC05g26010D BNAC05G39580D BnaC05g42400D BnaC05g42410D BnaC06g12390D BnaC06g12530D BnaC06g15750D BnaC06g23050D BnaC06g32900D BnaC06g42250D BnaC07g04760D BnaC07g12140D
BNAC07G19300D BnaC07g19820D BnaC07g26290D BnaC07g36270D BnaC08g25240D BnaC08g35570D BnaC09g00410D BnaC09g05910D BnaC09g15210D BnaC09g49310D BnaCnng08880D BnaCnng20110D BnaCnng20470D BnaCnng21660D BnaCnng38300D BnaCnng47880D BnaCnng48270D BnaCnng56040D BnaCnng60110D BnaCnng77210D BnaUnng01920D
